Glyoxylate and dicarboxylate metabolism in Caecibacter massiliensis DSM 100188
Subsystem of AGORA2 Caecibacter massiliensis DSM 100188, a genome-scale metabolic model of Caecibacter massiliensis DSM 100188, version 2.01. It holds 8 reactions and 17 genes.

1. lacaldehyde reductase (S-propane-1,2-diol forming) (LCARS), EC 1.1.1.77
   H+ + (S)-lactaldehyde + NADH <-> (S)-propane-1,2-diol + NAD+  (cytosol)
   Genes: BQ2660_RS06065
   Rhea 15936; KEGG R02258; MetaNetX MNXR95714

2. Phosphoglycolate Phosphatase (PGLYCP), EC 3.1.3.18
   2-phosphonatoglycolate(3-) + H2O -> glycolate + phosphate  (cytosol)
   Genes: BQ2660_RS09385 or BQ2660_RS08820
   MetaNetX MNXR4193

3. Glycolate oxidase (GLYCTO1), EC 1.1.3.15
   glycolate + O2 -> glyoxylate + Hydrogen peroxide  (cytosol)
   Genes: BQ2660_RS08655 or BQ2660_RS08150 or BQ2660_RS08340 or BQ2660_RS05340 or BQ2660_RS07120 or BQ2660_RS06470 or BQ2660_RS04015 or BQ2660_RS05030 or BQ2660_RS05375
   Rhea 25314; KEGG R00475; MetaNetX MNXR100338

4. Glycolate oxidase (GLYCTO2), EC 1.1.3.15
   glycolate + Ubiquinone-8 -> glyoxylate + Ubiquinol-8  (cytosol)
   Genes: BQ2660_RS08655 or BQ2660_RS08150 or BQ2660_RS08340 or BQ2660_RS06470 or BQ2660_RS07120 or BQ2660_RS04015 or BQ2660_RS05030 or BQ2660_RS05340 or BQ2660_RS05375
   MetaNetX MNXR55600

5. Glycolate oxidase (GLYCTO3), EC 1.1.3.15
   glycolate + Menaquinone 8 -> glyoxylate + Menaquinol 8  (cytosol)
   Genes: BQ2660_RS07120 or BQ2660_RS06470 or BQ2660_RS04015 or BQ2660_RS05030 or BQ2660_RS05340 or BQ2660_RS05375 or BQ2660_RS08655 or BQ2660_RS08150 or BQ2660_RS08340
   MetaNetX MNXR69173

6. Glycolate oxidase (GLYCTO4), EC 1.1.3.15
   2-Demethylmenaquinone 8 + glycolate -> 2-Demethylmenaquinol 8 + glyoxylate  (cytosol)
   Genes: BQ2660_RS08655 or BQ2660_RS08150 or BQ2660_RS08340 or BQ2660_RS05340 or BQ2660_RS07120 or BQ2660_RS04015 or BQ2660_RS06470 or BQ2660_RS05030 or BQ2660_RS05375
   MetaNetX MNXR69174

7. tartronate semialdehyde reductase irreversible (TRSAR)
   2-Hydroxy-3-oxopropanoate + H+ + NADH -> D-glycerate + NAD+  (cytosol)
   Genes: BQ2660_RS07385 or BQ2660_RS07405 or BQ2660_RS01610 or BQ2660_RS09135 or BQ2660_RS10210

8. tartronate semialdehyde reductase, NADP (TRSARry), EC 1.1.1.60
   2-Hydroxy-3-oxopropanoate + H+ + NADPH <-> D-glycerate + NADP+  (cytosol)
   Genes: BQ2660_RS10210 or BQ2660_RS09135 or BQ2660_RS01610 or BQ2660_RS07405 or BQ2660_RS07385
   MetaNetX MNXR6034